One subsystem of EMBL GEMs Nocardia higoensis NBRC 100133, a genome-scale metabolic model of Nocardia higoensis NBRC 100133: 4 reactions.
The model file names no subsystems; reactions are grouped by the subsystem or pathway that their identifiers have in BiGG, VMH, KEGG or MetaCyc, so a group may be only a fragment of its pathway.

1. Galactosyltransferase LPS O antigen biosynthesis
   Undecaprenyl phosphate + UDPgalactose => UMP + Undecaprenyl-diphosphate-galactose  (cytosol)

2. Rhamnosyl transferase LPS O antigen biosynthesis
   DTDP-L-rhamnose + Undecaprenyl-diphosphate-galactose => DTDP + H+ + Undecaprenyl-diphosphate-galactose-rhamnose  (cytosol)

3. Mannosyl transferase LPS O antigen biosynthesis
   GDP-D-mannose + Undecaprenyl-diphosphate-galactose-rhamnose => GDP + H+ + Undecaprenyl-diphosphate-galactose-rhamnose-mannose  (cytosol)

4. Abequosyl transferase LPS O antigen biosynthesis
   Undecaprenyl-diphosphate-galactose-rhamnose-mannose + CDP-abequose => CDP + H+ + Undecaprenyl diphosphate galactose-rhamnose-mannose-abequose  (cytosol)

Subsystem: Lipopolysaccharide Biosynthesis / Recycling